One subsystem of Dekkera_bruxellensis (Yeast-Species-GEMs, models), a genome-scale metabolic model of Brettanomyces bruxellensis: 9 reactions and 7 genes.

1. acetyl-CoA carboxylase, reaction, EC 6.3.4.14
   acetyl-CoA + ATP + bicarbonate => ADP + H+ + malonyl-CoA + phosphate  (cytoplasm)
   Genes: A0A3F2Y9Z9_DEKBR and A0A3F2Y206_DEKBR
   KEGG R00742; MetaNetX MNXR95219

2. biotin synthase, EC 2.8.1.6
   dethiobiotin + polysulphur <=> biotin + 2 H+  (cytoplasm)
   Genes: A0A3F2Y9A6_DEKBR or A0A3F2Y9A6_DEKBR

3. biotin-[acetyl-CoA-carboxylase] ligase, EC 6.3.4.-, 6.3.4.10, 6.3.4.11, 6.3.4.15, 6.3.4.9
   ATP + biotin + H+ => biotinyl-5'-AMP + diphosphate  (cytoplasm)
   Genes: A0A3F2Y9Z9_DEKBR
   KEGG R01074; MetaNetX MNXR96208

4. B-ketoacyl-ACP synthase (acetoacetyl-ACP), EC 2.3.1.41
   acetyl-ACP + carboxyacetyl-ACP + H+ => CO2 + ACP1 + acetoacetyl-ACP  (mitochondrion)
   Genes: (A0A3F2XXQ2_DEKBR and A0A3F2XZI0_DEKBR) or (A0A3F2XXQ2_DEKBR and A0A3F2XY53_DEKBR)

5. 3-oxoacyl-ACP reductase (3-hydroxybutanoyl-ACP), EC 1.1.1.100
   H+ + NADPH + acetoacetyl-ACP => NADP(+) + 3-hydroxybutanoyl-ACP  (mitochondrion)
   Genes: A0A3F2Y763_DEKBR

6. B-ketoacyl-ACP synthase (3-oxo-hexanoyl-ACP), EC 2.3.1.41
   carboxyacetyl-ACP + H+ + butanoyl-ACP => CO2 + ACP1 + 3-oxo-hexanoyl-ACP  (mitochondrion)
   Genes: (A0A3F2XXQ2_DEKBR and A0A3F2XZI0_DEKBR) or (A0A3F2XXQ2_DEKBR and A0A3F2XY53_DEKBR)

7. 3-oxoacyl-ACP reductase (3-hydroxyhexanoyl-ACP), EC 1.1.1.100
   H+ + NADPH + 3-oxo-hexanoyl-ACP => NADP(+) + 3-hydroxyhexanoyl-ACP  (mitochondrion)
   Genes: A0A3F2Y763_DEKBR

8. B-ketoacyl-ACP synthase (3-oxo-octanoyl-ACP), EC 2.3.1.41
   carboxyacetyl-ACP + H+ + hexanoyl-ACP => CO2 + ACP1 + 3-oxo-octanoyl-ACP  (mitochondrion)
   Genes: (A0A3F2XXQ2_DEKBR and A0A3F2XZI0_DEKBR) or (A0A3F2XXQ2_DEKBR and A0A3F2XY53_DEKBR)

9. 3-oxoacyl-ACP reductase (3-hydroxyoctanoyl-ACP), EC 1.1.1.100
   H+ + NADPH + 3-oxo-octanoyl-ACP => NADP(+) + 3-hydroxyoctanoyl-ACP  (mitochondrion)
   Genes: A0A3F2Y763_DEKBR

Genes: A0A3F2Y9Z9_DEKBR, A0A3F2Y206_DEKBR, A0A3F2Y9A6_DEKBR, A0A3F2XXQ2_DEKBR, A0A3F2XZI0_DEKBR, A0A3F2XY53_DEKBR, A0A3F2Y763_DEKBR

Subsystem: Biotin metabolism